Organism: Tsukamurella paurometabola DSM 20162. Proteins placed by automatic annotation (unreviewed entries).

Member: glycerol-3-phosphate dehydrogenase [NAD(P)(+)] (EC 1.1.1.94); glycerol-3-phosphate dehydrogenase (NAD(+)) (EC 1.1.1.8). Genes: gpsA (Tpau_2842, D5UTF5)
  sn-glycerol 3-phosphate + NAD(+) = dihydroxyacetone phosphate + NADH + H(+) [RHEA:11092]
  sn-glycerol 3-phosphate + NADP(+) = dihydroxyacetone phosphate + NADPH + H(+) [RHEA:11096]

Pathway: glycerophospholipid metabolism (membrane lipid metabolism) in Tsukamurella paurometabola DSM 20162.
